A KEGG organism pathway
Organism: Neisseria animalis (Prokaryotes > Bacteria > Betaproteobacteria > Neisseria)
Derived from the reference map by orthology, which does not show that the pathway is active here.

Reaction sequence 1 (genes listed for only part of it):
(1) Chorismate <=> 4-Hydroxybenzoate. 4-Hydroxybenzoate + Pyruvate <=> Chorismate (R01302, EC 4.1.3.40). Catalysed by chorismate lyase: D0T90_08050.
(2) 4-Hydroxybenzoate + all-trans-Polyprenyl diphosphate => 4-Hydroxy-3-polyprenylbenzoate. all-trans-Polyprenyl diphosphate + 4-Hydroxybenzoate <=> 4-Hydroxy-3-polyprenylbenzoate + Diphosphate (R05000, EC 2.5.1.39). Catalysed by 4-hydroxybenzoate polyprenyltransferase: D0T90_08045.
(3) 4-Hydroxy-3-polyprenylbenzoate => 2-Polyprenylphenol. 2-Polyprenylphenol + CO2 <=> 4-Hydroxy-3-polyprenylbenzoate (R04985, EC 4.1.1.98). Catalysed by 4-hydroxy-3-polyprenylbenzoate decarboxylase: D0T90_02325; flavin prenyltransferase: D0T90_04175.
(4) 2-Polyprenylphenol => 2-Polyprenyl-6-hydroxyphenol. Reaction R08768. No gene is listed for this step.
(5) 2-Polyprenyl-6-hydroxyphenol => 2-Polyprenyl-6-methoxyphenol. 2-Polyprenyl-6-hydroxyphenol + S-Adenosyl-L-methionine <=> 2-Polyprenyl-6-methoxyphenol + S-Adenosyl-L-homocysteine (R08769, EC 2.1.1.222). Catalysed by 2-polyprenyl-6-hydroxyphenyl methylase / 3-demethylubiquinone-9 3-methyltransferase: ubiG (D0T90_04240).
(6) 2-Polyprenyl-6-methoxyphenol => 2-Methoxy-6-all-trans-polyprenyl-1,4-benzoquinol. Reaction R12658. No gene is listed for this step.
(7) 2-Methoxy-6-all-trans-polyprenyl-1,4-benzoquinol => 5-Methoxy-2-methyl-3-(all-trans-polyprenyl)benzene-1,4-diol. S-Adenosyl-L-methionine + 2-Methoxy-6-all-trans-polyprenyl-1,4-benzoquinol <=> S-Adenosyl-L-homocysteine + 5-Methoxy-2-methyl-3-(all-trans-polyprenyl)benzene-1,4-diol (R09737, EC 2.1.1.201). Catalysed by demethylmenaquinone methyltransferase / 2-methoxy-6-polyprenyl-1,4-benzoquinol methylase: ubiE (D0T90_00605).
(8) 5-Methoxy-2-methyl-3-(all-trans-polyprenyl)benzene-1,4-diol => 3-Demethylubiquinol. Reaction R12067. No gene is listed for this step.
(9) 3-Demethylubiquinol => Ubiquinol. S-Adenosyl-L-methionine + 3-Demethylubiquinol <=> S-Adenosyl-L-homocysteine + Ubiquinol (R12657, EC 2.1.1.64). Catalysed by 2-polyprenyl-6-hydroxyphenyl methylase / 3-demethylubiquinone-9 3-methyltransferase: ubiG.

Further reactions:
Demethylmenaquinol => Menaquinol. Demethylmenaquinol + S-Adenosyl-L-methionine <=> Menaquinol + S-Adenosyl-L-homocysteine (R09736, EC 2.1.1.163). Catalysed by demethylmenaquinone methyltransferase / 2-methoxy-6-polyprenyl-1,4-benzoquinol methylase: ubiE.
Phylloquinone => Phylloquinol. Phylloquinone + NADH + H+ <=> Phylloquinol + NAD+ (R03816, EC 1.6.5.2). Catalysed by NAD(P)H dehydrogenase (quinone): D0T90_07390.
Menaquinone => Menaquinol. Menaquinone + H+ + NADH <=> Menaquinol + NAD+ (R02964, EC 1.6.5.2). Catalysed by NAD(P)H dehydrogenase (quinone): D0T90_07390.
2-Polyprenyl-6-methoxy-1,4-benzoquinone + S-Adenosyl-L-methionine <=> 2-Polyprenyl-3-methyl-6-methoxy-1,4-benzoquinone + S-Adenosyl-L-homocysteine (R08774). Catalysed by demethylmenaquinone methyltransferase / 2-methoxy-6-polyprenyl-1,4-benzoquinol methylase: ubiE.

The pathway described above: Ubiquinone and other terpenoid-quinone biosynthesis - Neisseria animalis
KEGG pathway naq00130
Class: Metabolism > Metabolism of cofactors and vitamins
